Biotin biosynthesis in Wenzhouxiangella sediminis

Class: Cofactor biosynthesis. Proteins placed by automatic annotation (unreviewed entries).

Member: malonyl-[acyl-carrier protein] O-methyltransferase (EC 2.1.1.197). Genes: bioC (DZC52_07565, A0A3E1K922)
  malonyl-[ACP] + S-adenosyl-L-methionine = malonyl-[ACP] methyl ester + S-adenosyl-L-homocysteine [RHEA:17105]
